Pathway: ECM-receptor interaction - Anopheles maculipalpis
KEGG pathway amap04512
Organism: Anopheles maculipalpis (Eukaryotes > Animals > Insects > Diptera)
Derived from the reference map by orthology, which does not show that the pathway is active here.
Only part of this genome's gene assignments is listed here.
Class: Environmental Information Processing > Signaling molecules and interaction

[Interactions and regulation (reference wiring, genes placed by orthology)]
Col4a1/126567758 [COL2A] activates mys.
LanB2 group (LanB2, LanB1, wb, LanA) activates mys.
Col4a1/126567758 [COL2A] activates mys.
LanB2 group activates mys.
LanB2 group activates mys.
Tsp activates mys.
Col4a1/126567758 [COL2A] activates mys.
Col4a1/126567758 [COL2A] activates mys.
LanB2 group activates mys.
LanB2 group activates 126556017 [SV2].
Col4a1/126567758 [COL2A] activates mys.
Col4a1/126567758 [COL2A] activates mys.
LanB2 group activates mys.
LanB2 group activates Dg.
LanB2 group activates the complex of mew + mys.

[Genes]
Tsp (126556889): thrombospondin 2/3/4/5 [K04659]
LanB2 (126561336): laminin, gamma 1 [K05635]
LanB1 (126559640): laminin, beta 1 [K05636]
wb (126565760): laminin, alpha 1/2 [K05637]
mys (126568320): integrin beta 1 [K05719]
Col4a1 (126563776): collagen alpha-1(IV) chain [K06237]
LanA (126561239): laminin, alpha 3/5 [K06240]
126556017: synaptic vesicle glycoprotein 2B-like [K06258]
Dg (126563527): dystroglycan 1 [K06265]
mew (126565479): integrin alpha 7 [K06583]
126567758: collagen type II alpha [K19719]
